Glycolysis in Bacillus cereus ATCC 14579

Class: Carbohydrate degradation. Proteins placed by automatic annotation (unreviewed entries).

Sub-pathway: pyruvate from D-glyceraldehyde 3-phosphate
Step 5 of 5: pyruvate kinase (EC 2.7.1.40). Genes: BC_4599 (Q817F4), BC_3323 (Q81B65)
  pyruvate + ATP = phosphoenolpyruvate + ADP + H(+) [RHEA:18157]
